Protein translocation > nucleus > nucleocytoplasmic transport > nuclear pore complex (NPC) > outer ring > scaffold nucleoporin (NUP160)
Beta vulgaris, MapMan bin assignment (PLAZA 5.0)

Identifier: 23.5.1.1.1.1
Parent bin: Protein translocation > nucleus > nucleocytoplasmic transport > nuclear pore complex (NPC) > outer ring

Genes assigned to this bin (1):
- EL10Ac6g13928
